Pathway: Tryptophan metabolism - Winslowiella toletana
KEGG pathway eto00380
Organism: Winslowiella toletana (Prokaryotes > Bacteria > Enterobacteria > Winslowiella)
The steps and any description are KEGG's general ones. This genome's genes are matched to them by orthology.
Class: Metabolism > Amino acid metabolism

Reactions:
  L-Tryptophan => Indole. L-Tryptophan + H2O <=> Indole + Pyruvate + Ammonia (R00673, EC 4.1.99.1). Catalysed by tryptophanase: RIN69_13105.
  3-Hydroxyanthranilate => Cinnavalininate. 2 3-Hydroxyanthranilate + 4 Oxygen <=> Cinnavalininate + 2 Superoxide + 2 Hydrogen peroxide + 2 H+ (R02670, EC 1.11.1.6). Catalysed by catalase: RIN69_05005, katE (RIN69_10385).
  Indolepyruvate => Indole-3-acetaldehyde. Indolepyruvate <=> Indole-3-acetaldehyde + CO2 (R01974, EC 4.1.1.74). Catalysed by indolepyruvate decarboxylase: RIN69_16145.
  2-Oxoadipate => Glutaryl-CoA. 2-Oxoadipate + CoA + NAD+ <=> Glutaryl-CoA + CO2 + NADH + H+ (R01933, EC 1.2.1.-). Catalysed by dihydrolipoyl dehydrogenase: lpdA (RIN69_04270); 2-oxoglutarate dehydrogenase E2 component (dihydrolipoamide succinyltransferase): odhB (RIN69_07125).
  Crotonoyl-CoA => (S)-3-Hydroxybutanoyl-CoA. (S)-3-Hydroxybutanoyl-CoA <=> Crotonoyl-CoA + H2O (R03026, EC 4.2.1.17). Catalysed by 3-hydroxyacyl-CoA dehydrogenase / enoyl-CoA hydratase / 3-hydroxybutyryl-CoA epimerase: fadJ (RIN69_15825); 3-hydroxyacyl-CoA dehydrogenase / enoyl-CoA hydratase / 3-hydroxybutyryl-CoA epimerase / enoyl-CoA isomerase: fadB (RIN69_21125).
  (S)-3-Hydroxybutanoyl-CoA => Acetoacetyl-CoA. (S)-3-Hydroxybutanoyl-CoA + NAD+ <=> Acetoacetyl-CoA + NADH + H+ (R01975, EC 1.1.1.35). Catalysed by 3-hydroxyacyl-CoA dehydrogenase / enoyl-CoA hydratase / 3-hydroxybutyryl-CoA epimerase: fadJ; 3-hydroxyacyl-CoA dehydrogenase / enoyl-CoA hydratase / 3-hydroxybutyryl-CoA epimerase / enoyl-CoA isomerase: fadB.
